Glycine biosynthesis in Roseofilum reptotaenium AO1-A

Class: Amino-acid biosynthesis. Proteins placed by automatic annotation (unreviewed entries).

Sub-pathway: glycine from L-serine
Step 1 of 1: glycine hydroxymethyltransferase (EC 2.1.2.1). Genes: glyA (BI308_02215, A0A1L9QXE7)
  (6R)-5,10-methylene-5,6,7,8-tetrahydrofolate + glycine + H2O = (6S)-5,6,7,8-tetrahydrofolate + L-serine [RHEA:15481]
